DNA replication in Porphyra umbilicalis

Class: Genetic information processing. Proteins placed by automatic annotation (unreviewed entries).

Member: ribonucleoside-diphosphate reductase (EC 1.17.4.1). Genes: BU14_0445s0005 (A0A1X6NVC4)
  a 2'-deoxyribonucleoside 5'-diphosphate + [thioredoxin]-disulfide + H2O = a ribonucleoside 5'-diphosphate + [thioredoxin]-dithiol [RHEA:23252]
